# One carbon pool by folate - Corynebacterium geronticis
KEGG pathway cgk00670
Organism: Corynebacterium geronticis (Prokaryotes > Bacteria > Actinomycetota > Corynebacterium)
Genes are placed on KEGG's reference pathway by orthology. The organism may not use every step.
Class: Metabolism > Metabolism of cofactors and vitamins

C1-unit interconversion, prokaryotes (module M00140, complete in this genome)
1) Tetrahydrofolate <=> 5,10-Methylenetetrahydrofolate. 5,10-Methylenetetrahydrofolate + Glycine + H2O <=> Tetrahydrofolate + L-Serine (R00945, EC 2.1.2.1). Catalysed by glycine hydroxymethyltransferase: glyA1 (CGERO_03955).
2) 5,10-Methylenetetrahydrofolate <=> 5,10-Methenyltetrahydrofolate. 5,10-Methylenetetrahydrofolate + NADP+ <=> 5,10-Methenyltetrahydrofolate + NADPH (R01220, EC 1.5.1.5). Catalysed by methylenetetrahydrofolate dehydrogenase (NADP+) / methenyltetrahydrofolate cyclohydrolase: folD (CGERO_02400).
3) 5,10-Methenyltetrahydrofolate <=> 10-Formyltetrahydrofolate. 5,10-Methenyltetrahydrofolate + H2O <=> 10-Formyltetrahydrofolate + H+ (R01655, EC 3.5.4.9). Catalysed by methylenetetrahydrofolate dehydrogenase (NADP+) / methenyltetrahydrofolate cyclohydrolase: folD.
4) 10-Formyltetrahydrofolate <=> Tetrahydrofolate. Tetrahydrofolate + Formate + ATP <=> ADP + Orthophosphate + 10-Formyltetrahydrofolate (R00943, EC 6.3.4.3). Catalysed by formate--tetrahydrofolate ligase: fhs (CGERO_05585).

Betaine biosynthesis, choline => betaine (module M00555, complete in this genome)
1) Choline => Betaine aldehyde. Choline + Acceptor <=> Betaine aldehyde + Reduced acceptor (R01025, EC 1.1.99.1). Catalysed by choline dehydrogenase: betA (CGERO_00815).
2) Betaine aldehyde => Betaine. Betaine aldehyde + NAD+ + H2O <=> Betaine + NADH + 2 H+ (R02565, EC 1.2.1.8). Catalysed by betaine-aldehyde dehydrogenase: gbsA (CGERO_00805). Alternatively: Betaine aldehyde + NADP+ + H2O <=> Betaine + NADPH + 2 H+ (R02566, EC 1.2.1.8). Catalysed by betaine-aldehyde dehydrogenase: gbsA.

Methionine degradation (module M00035, partly present)
1) L-Methionine => S-Adenosyl-L-methionine. Orthophosphate + Diphosphate + S-Adenosyl-L-methionine <=> ATP + L-Methionine + H2O (R00177, EC 2.5.1.6). Catalysed by S-adenosylmethionine synthetase: metK (CGERO_05980).
2) S-Adenosyl-L-methionine => S-Adenosyl-L-homocysteine. S-Adenosyl-L-methionine + DNA cytosine <=> S-Adenosyl-L-homocysteine + 5-Methylcytosine in DNA (R04858, EC 2.1.1.37). Catalysed by DNA (cytosine-5)-methyltransferase 1: aplIM (CGERO_09565).
3) S-Adenosyl-L-homocysteine => L-Homocysteine. S-Adenosyl-L-homocysteine + H2O <=> Adenosine + L-Homocysteine (R00192, EC 3.13.2.1). Catalysed by adenosylhomocysteinase: ahcY (CGERO_02715).
4) L-Serine + L-Homocysteine => L-Cystathionine. Reaction R01290. No gene is listed for this step.

Further reactions
* 5-Methyltetrahydrofolate <=> Tetrahydrofolate. 5-Methyltetrahydrofolate + L-Homocysteine <=> Tetrahydrofolate + L-Methionine (R00946, EC 2.1.1.13). Catalysed by 5-methyltetrahydrofolate--homocysteine methyltransferase: metH (CGERO_05615).
* Tetrahydrofolate <=> 5,10-Methylenetetrahydrofolate. [Protein]-S8-aminomethyldihydrolipoyllysine + Tetrahydrofolate <=> Dihydrolipoylprotein + 5,10-Methylenetetrahydrofolate + Ammonia (R04125, EC 2.1.2.10). Catalysed by glycine cleavage system T protein (aminomethyltransferase): gcvT (CGERO_07550).
* 5,10-Methylenetetrahydrofolate <=> Dihydrofolate. dUMP + 5,10-Methylenetetrahydrofolate <=> Dihydrofolate + dTMP (R02101, EC 2.1.1.45). Catalysed by thymidylate synthase: thyA (CGERO_03360).
* Dihydrofolate <=> Tetrahydrofolate. Tetrahydrofolate + NAD+ <=> Dihydrofolate + NADH + H+ (R00936, EC 1.5.1.3). Catalysed by dihydrofolate reductase: folA (CGERO_03355).
* Dihydrofolate <=> Tetrahydrofolate. Tetrahydrofolate + NADP+ <=> Dihydrofolate + NADPH + H+ (R00939, EC 1.5.1.3). Catalysed by dihydrofolate reductase: folA.
* 5,10-Methylenetetrahydrofolate <=> Tetrahydrofolate. 5,10-Methylenetetrahydrofolate + dUMP + NADPH + H+ <=> Tetrahydrofolate + dTMP + NADP+ (R06613, EC 2.1.1.148). Catalysed by thymidylate synthase (FAD): thyX (CGERO_06620).
* 5,10-Methylenetetrahydrofolate => 5-Methyltetrahydrofolate. 5-Methyltetrahydrofolate + NAD+ <=> 5,10-Methylenetetrahydrofolate + NADH + H+ (R07168, EC 1.5.1.54). Catalysed by methylenetetrahydrofolate reductase (NADH): metF (CGERO_07400).
* 5,10-Methenyltetrahydrofolate => Folinic acid. Folinic acid <=> 5,10-Methenyltetrahydrofolate + H2O (R02300, EC 2.1.2.10). Catalysed by glycine cleavage system T protein (aminomethyltransferase): gcvT.
* Folinic acid => 5,10-Methenyltetrahydrofolate. ATP + Folinic acid + H+ <=> ADP + Orthophosphate + 5,10-Methenyltetrahydrofolate (R02301, EC 6.3.3.2). Catalysed by 5-formyltetrahydrofolate cyclo-ligase: CGERO_03545.
* 5,10-Methenyltetrahydrofolate => Tetrahydrofolate. 5'-Phosphoribosylglycinamide + 5,10-Methenyltetrahydrofolate + H2O <=> 5'-Phosphoribosyl-N-formylglycinamide + Tetrahydrofolate (R04326, EC 2.1.2.2). Catalysed by phosphoribosylglycinamide formyltransferase 1: purN (CGERO_03465).
* 10-Formyltetrahydrofolate <=> Tetrahydrofolate. 10-Formyltetrahydrofolate + 5'-Phosphoribosylglycinamide <=> Tetrahydrofolate + 5'-Phosphoribosyl-N-formylglycinamide (R04325, EC 2.1.2.2). Catalysed by phosphoribosylglycinamide formyltransferase 1: purN.
* 10-Formyltetrahydrofolate <=> Tetrahydrofolate. 10-Formyltetrahydrofolate + 1-(5'-Phosphoribosyl)-5-amino-4-imidazolecarboxamide <=> Tetrahydrofolate + 1-(5'-Phosphoribosyl)-5-formamido-4-imidazolecarboxamide (R04560, EC 2.1.2.3). Catalysed by phosphoribosylaminoimidazolecarboxamide formyltransferase / IMP cyclohydrolase: purH (CGERO_03470).
* Folate => Tetrahydrofolate. Tetrahydrofolate + 2 NAD+ <=> Folate + 2 NADH + 2 H+ (R00937, EC 1.5.1.3). Catalysed by dihydrofolate reductase: folA.
* Folate => Tetrahydrofolate. Tetrahydrofolate + 2 NADP+ <=> Folate + 2 NADPH + 2 H+ (R00940, EC 1.5.1.3). Catalysed by dihydrofolate reductase: folA.
* Folate <=> Dihydrofolate. Dihydrofolate + NAD+ <=> Folate + NADH + H+ (R02235, EC 1.5.1.3). Catalysed by dihydrofolate reductase: folA.
* Folate <=> Dihydrofolate. Dihydrofolate + NADP+ <=> Folate + NADPH + H+ (R02236, EC 1.5.1.3). Catalysed by dihydrofolate reductase: folA.

Other genes on the map
* gcvP (CGERO_07545): Glycine dehydrogenase (decarboxylating) [K00281; EC 1.4.4.2]
* lpd (CGERO_09860): Dihydrolipoyl dehydrogenase [K00382; EC 1.8.1.4]
* gcvH (CGERO_07555): Glycine cleavage system H protein [K02437]

Modules complete in this genome
* Tetrahydrofolate biosynthesis, GTP => THF (M00126)
* C1-unit interconversion, prokaryotes (M00140)
* Betaine biosynthesis, choline => betaine (M00555)
* Glycine cleavage system (M00621)
